Chorismate biosynthesis in Chelatococcus composti

Class: Metabolic intermediate biosynthesis. Proteins placed by automatic annotation (unreviewed entries).

Sub-pathway: chorismate from D-erythrose 4-phosphate and phosphoenolpyruvate
Step 2 of 7: 3-dehydroquinate synthase (EC 4.2.3.4). Genes: aroB (HNQ73_002739, A0A841KCK0)
  7-phospho-2-dehydro-3-deoxy-D-arabino-heptonate = 3-dehydroquinate + phosphate [RHEA:21968]
Step 3 of 7: 3-dehydroquinate dehydratase (EC 4.2.1.10). Genes: aroQ (HNQ73_003056, A0A841KEM1)
  3-dehydroquinate = 3-dehydroshikimate + H2O [RHEA:21096]
Step 4 of 7: shikimate dehydrogenase (NADP(+)) (EC 1.1.1.25). Genes: aroE (HNQ73_001095, A0A841K4N0), HNQ73_003351 (A0A841KK97)
  shikimate + NADP(+) = 3-dehydroshikimate + NADPH + H(+) [RHEA:17737]
Step 5 of 7: shikimate kinase (EC 2.7.1.71). Genes: aroK (HNQ73_002738, A0A841K9H3)
  shikimate + ATP = 3-phosphoshikimate + ADP + H(+) [RHEA:13121]
Step 6 of 7: 3-phosphoshikimate 1-carboxyvinyltransferase (EC 2.5.1.19). Genes: aroA (HNQ73_000902, A0A841K8T5)
  3-phosphoshikimate + phosphoenolpyruvate = 5-O-(1-carboxyvinyl)-3-phosphoshikimate + phosphate [RHEA:21256]
Step 7 of 7: chorismate synthase (EC 4.2.3.5). Genes: aroC (HNQ73_002077, A0A841K7G1)
  5-O-(1-carboxyvinyl)-3-phosphoshikimate = chorismate + phosphate [RHEA:21020]
